RNA biosynthesis > organelle machinery > RNA polymerase activities > plastid-encoded RNA polymerase (PEP) complex > essential co-factor components > component PAP9/FSD2
Beta vulgaris, MapMan bin assignment (PLAZA 5.0)

Identifier: 15.6.1.2.2.9
Parent bin: RNA biosynthesis > organelle machinery > RNA polymerase activities > plastid-encoded RNA polymerase (PEP) complex > essential co-factor components

Genes assigned to this bin (1):
- EL10Ac5g12583
